Organism: Acanthaster planci. Proteins placed by automatic annotation (unreviewed entries).

Sub-pathway: CDP-diacylglycerol from sn-glycerol 3-phosphate
Step 3 of 3: phosphatidate cytidylyltransferase (EC 2.7.7.41). Genes: LOC110974131 (A0A8B7XK62), LOC110981231 (A0A8B7YMP3)
  a 1,2-diacyl-sn-glycero-3-phosphate + CTP + H(+) = a CDP-1,2-diacyl-sn-glycerol + diphosphate [RHEA:16229]

Pathway: CDP-diacylglycerol biosynthesis (phospholipid metabolism) in Acanthaster planci.
